Lipopolysaccharide biosynthesis in Bacteriovorax stolpii

Class: Bacterial outer membrane biogenesis. Proteins placed by automatic annotation (unreviewed entries).

Member: 3-deoxy-8-phosphooctulonate synthase (EC 2.5.1.55). Genes: C0V70_06925 (A0A2K9NRX4)
  D-arabinose 5-phosphate + phosphoenolpyruvate + H2O = 3-deoxy-alpha-D-manno-2-octulosonate-8-phosphate + phosphate [RHEA:14053]
